7,8-dihydroneopterin triphosphate biosynthesis in Aeribacillus pallidus

Class: Cofactor biosynthesis. Proteins placed by automatic annotation (unreviewed entries).

Sub-pathway: 7,8-dihydroneopterin triphosphate from GTP
Step 1 of 1: GTP cyclohydrolase I (EC 3.5.4.16). Genes: folE (AZI98_12350, A0A165XC44)
  GTP + H2O = 7,8-dihydroneopterin 3'-triphosphate + formate + H(+) [RHEA:17473]
